DTTP biosynthesis in Frigidibacter mobilis

Class: Pyrimidine metabolism. Proteins placed by automatic annotation (unreviewed entries).

Member: thymidylate synthase (FAD) (EC 2.1.1.148). Genes: thyX (AKL17_1250, A0A159Z0Q4)
  dUMP + (6R)-5,10-methylene-5,6,7,8-tetrahydrofolate + NADPH + H(+) = dTMP + (6S)-5,6,7,8-tetrahydrofolate + NADP(+) [RHEA:29043]
